Vesicle trafficking > ER export trafficking > Coat protein II (COPII) coatomer machinery > coat protein recruiting > small GTPase (Sar1)
Aquilegia oxysepala, MapMan bin assignment (PLAZA 5.0)

Identifier: 22.1.1.2.1
Parent bin: Vesicle trafficking > ER export trafficking > Coat protein II (COPII) coatomer machinery > coat protein recruiting

Genes assigned to this bin (2):
- Aqoxy2G01832
- Aqoxy2G02781
